Heme synthesis in Mesorhizobium loti MAFF303099
Subsystem of AGORA2 Mesorhizobium loti MAFF303099, a genome-scale metabolic model of Mesorhizobium loti MAFF303099, version 2.01. It holds 8 reactions and 8 genes.
Reactions are grouped by the subsystem they have in other AGORA2 strains.

- Fe2+ + Protoporphyrin → 2 H+ + Protoheme in the cytoplasm. Ferrochelatase, Cytosol, encoded by g.571.peg.1790.
- Farnesyl diphosphate + H2O + Protoheme → Heme O + Diphosphate in the cytoplasm. Heme O synthase (EC 2.5.1.-), encoded by g.571.peg.7087 or g.571.peg.5532.
- 2 5-Amino-4-oxopentanoate → 2 H2O + H+ + Porphobilinogen in the cytoplasm. Porphobilinogen Synthase (EC 4.2.1.24), encoded by g.571.peg.6937.
- H2O + 4 Porphobilinogen → Hydroxymethylbilane + 4 Ammonium in the cytoplasm. Hydroxymethylbilane Synthase (EC 2.5.1.61, 4.3.1.8), encoded by g.571.peg.2120.
- Hydroxymethylbilane → H2O + Uroporphyrinogen III in the cytoplasm. Uroporphyrinogen-Iii Synthase (EC 4.2.1.75), encoded by g.571.peg.2545.
- 4 H+ + Uroporphyrinogen III → 4 CO2 + Coproporphyrinogen III in the cytoplasm. Uroporphyrinogen Decarboxylase (Uroporphyrinogen Iii) (EC 4.1.1.37), encoded by g.571.peg.2133.
- Coproporphyrinogen III + 2 H+ + O2 → 2 CO2 + 2 H2O + Protoporphyrinogen IX in the cytoplasm. Coproporphyrinogen Oxidase (O2 Required) (EC 1.3.3.3), encoded by g.571.peg.1070.
- UroporphyrinogenI + 4 H+ → 4 CO2 + Coproporphyrinogen I in the cytoplasm. uroporphyrinogen decarboxylase (uroporphyrinogen I) (EC 4.1.1.37), encoded by g.571.peg.2133.